L-lysine degradation via saccharopine pathway in Beauveria brongniartii RCEF 3172

Class: Amino-acid degradation. Proteins placed by automatic annotation (unreviewed entries).

Other members. Genes: BBO_09149 (A0A166WCJ0)
